MapMan bin: Amino acid metabolism > biosynthesis > aspartate family > aspartate-derived amino acids > methionine > S-methylmethionine cycle > methionine S-methyltransferase
Species: Gossypium hirsutum
Database: MapMan bin assignment (PLAZA 5.0)
Identifier: 4.1.2.2.6.3.2
Parent bin: Amino acid metabolism > biosynthesis > aspartate family > aspartate-derived amino acids > methionine > S-methylmethionine cycle

Genes assigned to this bin (5):
- Gohir.A06G115700
- Gohir.A05G109600
- Gohir.D05G109900
- Gohir.A05G109500
- Gohir.D06G122900
